A KEGG organism pathway
Organism: Paenibacillus graminis (Prokaryotes > Bacteria > Bacilli > Paenibacillus)
Genes are placed on KEGG's reference pathway by orthology. The organism may not use every step.

## Reaction sequence 1 (genes listed for only part of it)
(1) Pyruvate => (R)-2-Methylmalate. Reaction R07399. No gene is listed for this step.
(2) (R)-2-Methylmalate <=> 2-Methylmaleate. (R)-2-Methylmalate <=> 2-Methylmaleate + H2O (R03896, EC 4.2.1.35). Catalysed by 3-isopropylmalate/(R)-2-methylmalate dehydratase large subunit: PGRAT_20585; 3-isopropylmalate/(R)-2-methylmalate dehydratase small subunit: PGRAT_20580.
(3) 2-Methylmaleate <=> D-erythro-3-Methylmalate. 2-Methylmaleate + H2O <=> D-erythro-3-Methylmalate (R03898, EC 4.2.1.35). Catalysed by 3-isopropylmalate/(R)-2-methylmalate dehydratase large subunit: PGRAT_20585; 3-isopropylmalate/(R)-2-methylmalate dehydratase small subunit: PGRAT_20580.
(4) D-erythro-3-Methylmalate <=> 2-Oxobutanoate. 2-Oxobutanoate + CO2 + NADH + H+ <=> D-erythro-3-Methylmalate + NAD+ (R00994, EC 1.1.1.85). Catalysed by 3-isopropylmalate dehydrogenase: PGRAT_07545.

## Further reactions
  Pyruvate => (S)-2-Acetolactate. (S)-2-Acetolactate + CO2 <=> 2 Pyruvate (R00226, EC 2.2.1.6). Catalysed by acetolactate synthase I/II/III large subunit: PGRAT_07490, PGRAT_16380, PGRAT_21055, PGRAT_24905; acetolactate synthase I/III small subunit: PGRAT_07495.
  (S)-2-Acetolactate => (R)-Acetoin. (S)-2-Acetolactate <=> (R)-Acetoin + CO2 (R02948, EC 4.1.1.5). Catalysed by acetolactate decarboxylase: PGRAT_24910.
  Itaconate <=> Itaconyl-CoA. ATP + Itaconate + CoA <=> ADP + Orthophosphate + Itaconyl-CoA (R02404, EC 6.2.1.5). Catalysed by succinyl-CoA synthetase alpha subunit: PGRAT_18680; succinyl-CoA synthetase beta subunit: sucC (PGRAT_18685).

This pathway is C5-Branched dibasic acid metabolism - Paenibacillus graminis.
KEGG pathway pgm00660
Class: Metabolism > Carbohydrate metabolism
